Clusters of the STRING functional association network
Organism: Streptosporangium amethystogenes

Mostly uncharacterized, incl. Chromosome, and DivIVA protein: GCA_000721075_00052; GCA_000721075_00062; GCA_000721075_00505; GCA_000721075_00991; GCA_000721075_01071; GCA_000721075_01074; GCA_000721075_01116; GCA_000721075_01429; GCA_000721075_01669; GCA_000721075_02108; GCA_000721075_02571; GCA_000721075_02608; GCA_000721075_02609; GCA_000721075_02610; GCA_000721075_02611; GCA_000721075_02612; GCA_000721075_02613; GCA_000721075_02614; GCA_000721075_02617; GCA_000721075_03029; GCA_000721075_03355; GCA_000721075_03384; GCA_000721075_03385; GCA_000721075_03457; GCA_000721075_03706; GCA_000721075_04257; GCA_000721075_04263; GCA_000721075_04328; GCA_000721075_04686; GCA_000721075_04698; GCA_000721075_04899; GCA_000721075_04951; GCA_000721075_05302; GCA_000721075_05823; GCA_000721075_05963; GCA_000721075_06139; GCA_000721075_06140; GCA_000721075_06350; GCA_000721075_06380; GCA_000721075_06431; GCA_000721075_06432; GCA_000721075_07157; GCA_000721075_07649; GCA_000721075_07819; GCA_000721075_07836
Mostly uncharacterized, incl. Transglycosylase SLT domain, and Regulation of DNA replication: GCA_000721075_00062; GCA_000721075_00505; GCA_000721075_00991; GCA_000721075_01071; GCA_000721075_01074; GCA_000721075_01669; GCA_000721075_02108; GCA_000721075_02571; GCA_000721075_02608; GCA_000721075_02609; GCA_000721075_02610; GCA_000721075_02611; GCA_000721075_02612; GCA_000721075_02613; GCA_000721075_02614; GCA_000721075_02617; GCA_000721075_03029; GCA_000721075_03355; GCA_000721075_03384; GCA_000721075_03385; GCA_000721075_03457; GCA_000721075_04257; GCA_000721075_04328; GCA_000721075_04686; GCA_000721075_04698; GCA_000721075_04899; GCA_000721075_04951; GCA_000721075_05302; GCA_000721075_05823; GCA_000721075_05963; GCA_000721075_06139; GCA_000721075_06140; GCA_000721075_06350; GCA_000721075_06380; GCA_000721075_06431; GCA_000721075_06432; GCA_000721075_07157; GCA_000721075_07649; GCA_000721075_07819; GCA_000721075_07836
Mostly uncharacterized, incl. Transglycosylase SLT domain, and Regulation of DNA replication: GCA_000721075_00062; GCA_000721075_00505; GCA_000721075_00991; GCA_000721075_01074; GCA_000721075_01669; GCA_000721075_02108; GCA_000721075_02608; GCA_000721075_02609; GCA_000721075_02610; GCA_000721075_02611; GCA_000721075_02612; GCA_000721075_02613; GCA_000721075_02614; GCA_000721075_02617; GCA_000721075_03029; GCA_000721075_03384; GCA_000721075_03457; GCA_000721075_04257; GCA_000721075_04328; GCA_000721075_04686; GCA_000721075_04698; GCA_000721075_04899; GCA_000721075_04951; GCA_000721075_05302; GCA_000721075_05963; GCA_000721075_06139; GCA_000721075_06140; GCA_000721075_06350; GCA_000721075_06380; GCA_000721075_06431; GCA_000721075_06432; GCA_000721075_07157; GCA_000721075_07819; GCA_000721075_07836
Mostly uncharacterized, incl. Regulation of DNA replication, and Protein of unknown function (DUF3618): GCA_000721075_00062; GCA_000721075_00505; GCA_000721075_00991; GCA_000721075_01074; GCA_000721075_01669; GCA_000721075_02108; GCA_000721075_02617; GCA_000721075_03029; GCA_000721075_03384; GCA_000721075_04328; GCA_000721075_04686; GCA_000721075_04698; GCA_000721075_04899; GCA_000721075_04951; GCA_000721075_05302; GCA_000721075_05963; GCA_000721075_06139; GCA_000721075_06140; GCA_000721075_06350; GCA_000721075_06380; GCA_000721075_06431; GCA_000721075_06432; GCA_000721075_07157; GCA_000721075_07819; GCA_000721075_07836
Mostly uncharacterized, incl. Protein of unknown function (DUF3618), and Sulfotransferase domain: GCA_000721075_00062; GCA_000721075_00505; GCA_000721075_01074; GCA_000721075_01669; GCA_000721075_02108; GCA_000721075_02617; GCA_000721075_03029; GCA_000721075_03384; GCA_000721075_04328; GCA_000721075_04899; GCA_000721075_04951; GCA_000721075_06350; GCA_000721075_06380; GCA_000721075_06431; GCA_000721075_06432; GCA_000721075_07836
Mostly uncharacterized, incl. Sulfotransferase domain, and Methyltransferase domain: GCA_000721075_00062; GCA_000721075_00505; GCA_000721075_01669; GCA_000721075_03029; GCA_000721075_04328; GCA_000721075_04899; GCA_000721075_04951; GCA_000721075_06350; GCA_000721075_06431; GCA_000721075_06432; GCA_000721075_07836
Mostly uncharacterized, incl. Homologous recombination: GCA_000721075_00062; GCA_000721075_01669; GCA_000721075_04328; GCA_000721075_06350; GCA_000721075_06431; GCA_000721075_06432
Mixed, incl. Protein of unknown function (DUF3618), and Amino acid transmembrane transporter activity: GCA_000721075_01074; GCA_000721075_02108; GCA_000721075_02617; GCA_000721075_03384; GCA_000721075_06380
Mixed, incl. Regulation of DNA replication: GCA_000721075_00991; GCA_000721075_04686; GCA_000721075_05963; GCA_000721075_06139; GCA_000721075_06140
Mixed, incl. Transglycosylase SLT domain, and Regulation of cell division: GCA_000721075_02608; GCA_000721075_02609; GCA_000721075_02610; GCA_000721075_02611; GCA_000721075_02612; GCA_000721075_02613; GCA_000721075_02614
Mixed, incl. Methyltransferase domain, and acyl-CoA hydrolase activity: GCA_000721075_00009; GCA_000721075_00010; GCA_000721075_00012; GCA_000721075_00013; GCA_000721075_00014
Mixed, incl. CHAP domain, and Protein O-linked glycosylation: GCA_000721075_00321; GCA_000721075_00934; GCA_000721075_01158; GCA_000721075_01409; GCA_000721075_02574; GCA_000721075_02740; GCA_000721075_02741; GCA_000721075_02861; GCA_000721075_03028; GCA_000721075_03723; GCA_000721075_05011; GCA_000721075_05339; GCA_000721075_05340
Mixed, incl. CHAP domain, and Acetyltransferase (GNAT) domain: GCA_000721075_02740; GCA_000721075_02741; GCA_000721075_02861; GCA_000721075_03028; GCA_000721075_05339; GCA_000721075_05340
Serine hydrolase activity: GCA_000721075_02978; GCA_000721075_03177; GCA_000721075_03970; GCA_000721075_03972; GCA_000721075_03973
Mixed, incl. 6-O-methylguanine DNA methyltransferase, DNA binding domain, and CDP-Glycerol:Poly(glycerophosphate) glycerophosphotransferase: GCA_000721075_02521; GCA_000721075_02522; GCA_000721075_02523; GCA_000721075_02524; GCA_000721075_02525
Glycosyl transferase family 2, and O-methyltransferase activity: GCA_000721075_01173; GCA_000721075_01174; GCA_000721075_01175; GCA_000721075_01176; GCA_000721075_01177; GCA_000721075_01178
Mixed, incl. Domain of unknown function (DUF4870) , and N-acetylmuramoyl-L-alanine amidase activity: GCA_000721075_00061; GCA_000721075_00212; GCA_000721075_05273; GCA_000721075_06201; GCA_000721075_06203
IucA / IucC family, and Diaminopimelate decarboxylase activity: GCA_000721075_00428; GCA_000721075_02500; GCA_000721075_02501; GCA_000721075_02502; GCA_000721075_06863
Mixed, incl. Sulfotransferase family, and CDP-diacylglycerol-glycerol-3-phosphate 3-phosphatidyltransferase activity: GCA_000721075_01473; GCA_000721075_01474; GCA_000721075_01475; GCA_000721075_01476; GCA_000721075_01477; GCA_000721075_01478; GCA_000721075_01479; GCA_000721075_02705; GCA_000721075_02706; GCA_000721075_02707; GCA_000721075_02708; GCA_000721075_02709; GCA_000721075_02710; GCA_000721075_02711; GCA_000721075_02712; GCA_000721075_02713; GCA_000721075_02714; GCA_000721075_04898; GCA_000721075_05634; GCA_000721075_05635
Mixed, incl. Sulfotransferase family, and Protein tyrosine kinase activity: GCA_000721075_02705; GCA_000721075_02706; GCA_000721075_02707; GCA_000721075_02708; GCA_000721075_02709; GCA_000721075_02710; GCA_000721075_02711; GCA_000721075_02712; GCA_000721075_02713; GCA_000721075_02714; GCA_000721075_04898
Mixed, incl. Protein tyrosine kinase activity, and Polysaccharide biosynthesis C-terminal domain: GCA_000721075_02706; GCA_000721075_02707; GCA_000721075_02708; GCA_000721075_02709; GCA_000721075_02710
CDP-diacylglycerol-glycerol-3-phosphate 3-phosphatidyltransferase activity, and Iron-containing alcohol dehydrogenase: GCA_000721075_01475; GCA_000721075_01476; GCA_000721075_01477; GCA_000721075_01478; GCA_000721075_01479
Mixed, incl. Macrolide metabolic process, and acyl-CoA hydrolase activity: GCA_000721075_06754; GCA_000721075_06755; GCA_000721075_06756; GCA_000721075_06757; GCA_000721075_06758; GCA_000721075_06759; GCA_000721075_06760; GCA_000721075_06761
Mostly uncharacterized, incl. TadE-like protein, and Cell projection assembly: GCA_000721075_00940; GCA_000721075_01521; GCA_000721075_01522; GCA_000721075_01523; GCA_000721075_01524; GCA_000721075_01525; GCA_000721075_01526; GCA_000721075_01527; GCA_000721075_01528; GCA_000721075_01529; GCA_000721075_01530; GCA_000721075_01578; GCA_000721075_01579; GCA_000721075_01580; GCA_000721075_06213; GCA_000721075_07619; GCA_000721075_07678
Mixed, incl. TadE-like protein, and Cell projection assembly: GCA_000721075_01521; GCA_000721075_01522; GCA_000721075_01523; GCA_000721075_01524; GCA_000721075_01525; GCA_000721075_01526; GCA_000721075_01527; GCA_000721075_01528; GCA_000721075_01529; GCA_000721075_01530
Mixed, incl. Cell projection assembly, and Type II secretion system (T2SS), protein F: GCA_000721075_01526; GCA_000721075_01527; GCA_000721075_01528; GCA_000721075_01529; GCA_000721075_01530
Mixed, incl. Sister chromatid cohesion, and GDSL-like Lipase/Acylhydrolase family: GCA_000721075_01578; GCA_000721075_01579; GCA_000721075_01580; GCA_000721075_07619; GCA_000721075_07678
Mixed, incl. Biosynthesis of ansamycins, and Putative stress-induced transcription regulator: GCA_000721075_00067; GCA_000721075_00425; GCA_000721075_00952; GCA_000721075_01286; GCA_000721075_01379; GCA_000721075_01950; GCA_000721075_02260; GCA_000721075_02546; GCA_000721075_03312; GCA_000721075_03757; GCA_000721075_05127; GCA_000721075_05940; GCA_000721075_07814; GCA_000721075_07854
Mixed, incl. Lysyltransferase activity, and Biosynthesis of ansamycins: GCA_000721075_00425; GCA_000721075_01379; GCA_000721075_01950; GCA_000721075_05127; GCA_000721075_05940
Putative stress-induced transcription regulator, and Biosynthesis of ansamycins: GCA_000721075_00067; GCA_000721075_00952; GCA_000721075_02546; GCA_000721075_03312; GCA_000721075_03757; GCA_000721075_07814
Mixed, incl. MafB19-like deaminase, and Bacterial PH domain: GCA_000721075_05961; GCA_000721075_05962; GCA_000721075_05965; GCA_000721075_05966; GCA_000721075_05967
Mostly uncharacterized, incl. NeuB family, and Spermidine biosynthetic process: GCA_000721075_01436; GCA_000721075_01437; GCA_000721075_01513; GCA_000721075_01514; GCA_000721075_02023; GCA_000721075_02024; GCA_000721075_02026; GCA_000721075_02027; GCA_000721075_02028; GCA_000721075_02095; GCA_000721075_02354; GCA_000721075_04345; GCA_000721075_04352; GCA_000721075_06124
Mixed, incl. NeuB family, and Glycosyltransferase like family 2: GCA_000721075_02023; GCA_000721075_02024; GCA_000721075_02026; GCA_000721075_02027; GCA_000721075_02028
Mixed, incl. Spermidine biosynthetic process, and Lanthionine synthetase C-like protein: GCA_000721075_01436; GCA_000721075_01437; GCA_000721075_02095; GCA_000721075_02354; GCA_000721075_04345; GCA_000721075_04352
Mostly uncharacterized, incl. Lipid droplet, and Cytosine transport: GCA_000721075_01571; GCA_000721075_01709; GCA_000721075_01931; GCA_000721075_01932; GCA_000721075_01933; GCA_000721075_02094; GCA_000721075_03251; GCA_000721075_05269; GCA_000721075_05710; GCA_000721075_06086; GCA_000721075_06371; GCA_000721075_06460; GCA_000721075_07437
Mixed, incl. Lipid droplet, and Biosynthesis of enediyne antibiotics: GCA_000721075_01571; GCA_000721075_01931; GCA_000721075_01932; GCA_000721075_01933; GCA_000721075_06086
Mixed, incl. Cytosine transport, and Subtilase family: GCA_000721075_02094; GCA_000721075_03251; GCA_000721075_05269; GCA_000721075_05710; GCA_000721075_06371
Mixed, incl. Pyridoxamine 5-phosphate oxidase, and Polysaccharide transport: GCA_000721075_01465; GCA_000721075_02107; GCA_000721075_02619; GCA_000721075_04085; GCA_000721075_06581
Mostly uncharacterized, incl. Sortase domain, and Furfural degradation: GCA_000721075_01407; GCA_000721075_03086; GCA_000721075_03087; GCA_000721075_03088; GCA_000721075_03089; GCA_000721075_03090; GCA_000721075_04084; GCA_000721075_05674; GCA_000721075_07456; GCA_000721075_07457; GCA_000721075_07458
Mixed, incl. Sortase domain, and Domain in cystathionine beta-synthase and other proteins.: GCA_000721075_01407; GCA_000721075_04084; GCA_000721075_05674; GCA_000721075_07456; GCA_000721075_07457; GCA_000721075_07458
